# Flagellar assembly - Flavobacterium oryzagri
KEGG pathway flk02040
Organism: Flavobacterium oryzagri (Prokaryotes > Bacteria > Bacteroidota > Flavobacterium)
Genes are placed on KEGG's reference pathway by orthology. The organism may not use every step.
Only part of this genome's gene assignments is listed here.
Class: Cellular Processes > Cell motility

[Genes]
* rpoN (SCB73_05155): RNA polymerase sigma-54 factor [K03092]
